Pathway: Cortisol synthesis and secretion - Neophocaena asiaeorientalis asiaeorientalis (Yangtze finless porpoise)
KEGG pathway nasi04927
Organism: Neophocaena asiaeorientalis asiaeorientalis (Yangtze finless porpoise) (Eukaryotes > Animals > Mammals > Artiodactyla)
Projected from a reference pathway through KEGG orthologs, so not all of it need apply to this organism.
Class: Organismal Systems > Endocrine system

## Interactions and regulation (reference wiring, genes placed by orthology)
* MC2R binds MRAP.
* POMC activates MC2R.
* MC2R activates 112402955 [GNAS]/112402987 [GNAS].
* 112402955 [GNAS]/112402987 [GNAS] activates ADCY1 group (ADCY1, ADCY2, ADCY3, ADCY4, ADCY5, ADCY6, ADCY7, ADCY8, ADCY9).
* ADCY1 group activates 3',5'-Cyclic AMP.
* 3',5'-Cyclic AMP activates PRKACA/PRKACB.
* PRKACA/PRKACB inhibits KCNK2.
* PRKACA/PRKACB activates NR5A1, NR4A1, SP1, PBX1 and CREB1 group (CREB1, ATF2, ATF4, CREB3L2, CREB3L3, CREB3L4, CREB3L1, CREB3, CREB5, ATF6B).
* NR5A1 induces expression of 112397123 [CYP11B1], CYP17A1, STAR and NCEH1.
* KCNK2 indirectly activates CACNA1G/CACNA1H/CACNA1I.
* CREB1 group induces expression of STAR, 112397123 [CYP11B1], CYP17A1 and NCEH1.
* PBX1 induces expression of 112397123 [CYP11B1], CYP17A1, STAR and NCEH1.
* SP1 induces expression of 112397123 [CYP11B1], CYP17A1, STAR and NCEH1.
* NR4A1 induces expression of 112397123 [CYP11B1], CYP17A1, STAR and NCEH1.
* AGT activates AGTR1.
* AGTR1 activates GNA11/112395611 [GNAQ].
* GNA11/112395611 [GNAQ] activates PLCB2 group (PLCB2, PLCB3, PLCB1, PLCB4).
* GNA11/112395611 [GNAQ] indirectly inhibits KCNK2.
* PLCB2 group activates D-myo-Inositol 1,4,5-trisphosphate.
* D-myo-Inositol 1,4,5-trisphosphate activates ITPR1/ITPR2/ITPR3.
* NR0B1 inhibits NR5A1.
* Calcium cation inhibits KCNK2.

## Genes
* 112413050: 3beta-hydroxy-Delta5-steroid dehydrogenase / steroid Delta-isomerase [K00070; EC 1.1.1.145, 5.3.3.1]
* 112397123: steroid 11beta-monooxygenase [K00497; EC 1.14.15.4]
* CYP11A1 (112410931): cholesterol monooxygenase (side-chain-cleaving) [K00498; EC 1.14.15.6]
* CYP17A1 (112393002): steroid 17alpha-monooxygenase / 17alpha-hydroxyprogesterone deacetylase [K00512; EC 1.14.14.19, 1.14.14.32]
* CYP21A2 (112395389): steroid 21-monooxygenase [K00513; EC 1.14.14.16]
* AGTR1 (112415934): type-1 angiotensin II receptor [K04166]
* MC2R (112412298): adrenocorticotropic hormone receptor [K04200]
* PRKACA (112414741): cAMP-dependent protein kinase catalytic subunit alpha [K04345; EC 2.7.11.11]
* PRKACB (112415075): cAMP-dependent protein kinase catalytic subunit beta isoform X1 [K04345; EC 2.7.11.11]
* ATF4 (112394733): cyclic AMP-dependent transcription factor ATF-4 [K04374]
* ATF2 (112391502): cyclic AMP-dependent transcription factor ATF-2 isoform X1 [K04450]
* NR4A1 (112394274): nuclear receptor subfamily 4 group A member 1 [K04465]
* 112402955: guanine nucleotide-binding protein G(s) subunit alpha isoforms XLas-like [K04632]
* 112402987: neuroendocrine secretory protein 55-like [K04632]
* 112395611: guanine nucleotide-binding protein G(q) subunit alpha [K04634]
* GNA11 (112396330): guanine nucleotide-binding protein subunit alpha-11 [K04635]
* SP1 (112394040): transcription factor Sp1 [K04684]
* CACNA1C (112391637): voltage-dependent L-type calcium channel subunit alpha-1C isoform X1 [K04850]
* CACNA1D (112400535): voltage-dependent L-type calcium channel subunit alpha-1D isoform X1 [K04851]
* CACNA1F (112399841): voltage-dependent L-type calcium channel subunit alpha-1F [K04853]
* CACNA1G (112398916): voltage-dependent calcium channel T type alpha-1G [K04854]
* CACNA1H (112409448): voltage-dependent calcium channel T type alpha-1H [K04855]
* CACNA1I (112394623): voltage-dependent calcium channel T type alpha-1I [K04856]
* CACNA1S (112402631): voltage-dependent L-type calcium channel subunit alpha-1S [K04857]
* KCNA4 (112412909): potassium voltage-gated channel Shaker-related subfamily A member 4 [K04877]
* KCNK2 (112403536): potassium channel subfamily K member 2 [K04913]
* KCNK3 (112412763): potassium channel subfamily K member 3 [K04914]
* ITPR1 (112400978): inositol 1,4,5-trisphosphate receptor type 1 isoform X1 [K04958]
* ITPR2 (112391770): inositol 1,4,5-trisphosphate receptor type 2 isoform X1 [K04959]
* ITPR3 (112414026): inositol 1,4,5-trisphosphate receptor type 3 [K04960]
* POMC (112412792): proopiomelanocortin [K05228]
* PLCB2 (112391181): 1-phosphatidylinositol 4,5-bisphosphate phosphodiesterase beta-2 isoform X1 [K05858; EC 3.1.4.11]
* PLCB3 (112402291): 1-phosphatidylinositol 4,5-bisphosphate phosphodiesterase beta-3 [K05858; EC 3.1.4.11]
* PLCB1 (112412530): 1-phosphatidylinositol 4,5-bisphosphate phosphodiesterase beta-1 [K05858; EC 3.1.4.11]
* PLCB4 (112412538): 1-phosphatidylinositol 4,5-bisphosphate phosphodiesterase beta-4 [K05858; EC 3.1.4.11]
* CREB1 (112395221): cyclic AMP-responsive element-binding protein 1 isoform X1 [K05870]
* ADCY1 (112400149): adenylate cyclase type 1 [K08041; EC 4.6.1.1]
* ADCY2 (112404518): adenylate cyclase type 2 [K08042; EC 4.6.1.1]
* ADCY3 (112412774): adenylate cyclase type 3 isoform X1 [K08043; EC 4.6.1.1]
* ADCY4 (112405010): adenylate cyclase type 4 isoform X1 [K08044; EC 4.6.1.1]
* ADCY5 (112407274): LOW QUALITY PROTEIN: adenylate cyclase type 5 [K08045; EC 4.6.1.1]
* ADCY6 (112394265): adenylate cyclase type 6 [K08046; EC 4.6.1.1]
* ADCY7 (112401228): adenylate cyclase type 7 isoform X1 [K08047; EC 4.6.1.1]
* ADCY8 (112397114): adenylate cyclase type 8 [K08048; EC 4.6.1.1]
* ADCY9 (112409457): adenylate cyclase type 9 [K08049; EC 4.6.1.1]
* NR5A1 (112411437): steroidogenic factor 1 [K08560]
* NR0B1 (112398340): nuclear receptor subfamily 0 group B member 1 [K08562]
* CREB5 (112406282): cyclic AMP-responsive element-binding protein 5 [K09047]
* CREB3L2 (112397455): cyclic AMP-responsive element-binding protein 3-like protein 2 [K09048]
* CREB3L3 (112400124): cyclic AMP-responsive element-binding protein 3-like protein 3 [K09048]
* CREB3L4 (112401787): cyclic AMP-responsive element-binding protein 3-like protein 4 isoform X1 [K09048]
* CREB3L1 (112402296): cyclic AMP-responsive element-binding protein 3-like protein 1 [K09048]
* CREB3 (112411704): cyclic AMP-responsive element-binding protein 3 [K09048]
* ATF6B (112395436): cyclic AMP-dependent transcription factor ATF-6 beta [K09049]
* PBX1 (112397716): pre-B-cell leukemia transcription factor 1 isoform X1 [K09355]
* AGT (112413621): angiotensinogen [K09821]
* LDLR (112400246): low-density lipoprotein receptor [K12473]
* SCARB1 (112408838): scavenger receptor class B member 1 isoform X1 [K13885]
* NCEH1 (112396903): neutral cholesterol ester hydrolase 1 [K14349; EC 3.1.1.-]
* ORAI1 (112408750): calcium release-activated calcium channel protein 1 [K16056]
* STAR (112413142): steroidogenic acute regulatory protein, mitochondrial [K16931]
* PDE8B (112391421): high affinity cAMP-specific and IBMX-insensitive 3',5'-cyclic phosphodiesterase 8B [K18437; EC 3.1.4.53]
* PDE8A (112414160): high affinity cAMP-specific and IBMX-insensitive 3',5'-cyclic phosphodiesterase 8A isoform X1 [K18437; EC 3.1.4.53]
* MRAP (112408621): melanocortin-2 receptor accessory protein [K22398]
